L-serine biosynthesis in Tachuris rubrigastra

Class: Amino-acid biosynthesis. Proteins placed by automatic annotation (unreviewed entries).

Sub-pathway: L-serine from 3-phospho-D-glycerate
Step 1 of 3: phosphoglycerate dehydrogenase (EC 1.1.1.95). Genes: Phgdh (TACRUB_R00731, A0A7K4WQC4)
  (2R)-3-phosphoglycerate + NAD(+) = 3-phosphooxypyruvate + NADH + H(+) [RHEA:12641]
Step 2 of 3: phosphoserine transaminase (EC 2.6.1.52). Genes: Psat1 (TACRUB_R09241, A0A7K4WQC3)
  O-phospho-L-serine + 2-oxoglutarate = 3-phosphooxypyruvate + L-glutamate [RHEA:14329]
Step 3 of 3: phosphoserine phosphatase (EC 3.1.3.3). Genes: Psph (TACRUB_R13214, A0A7K4WS16)
  O-phospho-L-serine + H2O = L-serine + phosphate [RHEA:21208]
  O-phospho-D-serine + H2O = D-serine + phosphate [RHEA:24873]
